Pathway: Taurine and hypotaurine metabolism - Chryseobacterium rhizoplanae
KEGG pathway crhi00430
Organism: Chryseobacterium rhizoplanae (Prokaryotes > Bacteria > Bacteroidota > Chryseobacterium)
Genes are placed on KEGG's reference pathway by orthology. The organism may not use every step.
Class: Metabolism > Metabolism of other amino acids

## Reactions
- Taurine => 5-L-Glutamyl-taurine. (5-L-Glutamyl)-peptide + Taurine <=> Peptide + 5-L-Glutamyl-taurine (R01687, EC 2.3.2.2). Catalysed by gamma-glutamyltranspeptidase / glutathione hydrolase: ggt (KB553_23280).
- L-Alanine <=> Pyruvate. L-Alanine + NAD+ + H2O <=> Pyruvate + Ammonia + NADH + H+ (R00396, EC 1.4.1.1). Catalysed by alanine dehydrogenase: KB553_22415.
